Organism: Panicum hallii
Source: MapMan bin assignment (PLAZA 5.0)

Genes assigned to this bin (5):
Pahal.3G184400, Pahal.3G224200, Pahal.5G208200, Pahal.5G519000, Pahal.5G533600

MapMan bin: RNA biosynthesis > transcriptional regulation > transcriptional repression > transcriptional repressor (TIE/SPL)
Identifier: 15.5.51.4
Parent bin: RNA biosynthesis > transcriptional regulation > transcriptional repression
